A KEGG organism pathway
Organism: Anaerococcus sp. AH8042_DFU013_CI05 (Prokaryotes > Bacteria > other Bacillota > Anaerococcus)
Derived from the reference map by orthology, which does not show that the pathway is active here.
Only part of this genome's gene assignments is listed here.

[Reactions]
* N4-Acetylaminobutanal => 4-Acetamidobutanoate. N4-Acetylaminobutanal + NAD+ + H2O <=> 4-Acetamidobutanoate + NADH + H+ (R05050, EC 1.2.1.3). Catalysed by aldehyde dehydrogenase (NAD+): ACKRLN_07665.
* 4-Aminobutyraldehyde => 4-Aminobutanoate. 4-Aminobutyraldehyde + NADP+ + H2O <=> 4-Aminobutanoate + NADPH + H+ (R01986, EC 1.2.1.3). Catalysed by aldehyde dehydrogenase (NAD+): ACKRLN_07665.
* 4-Aminobutyraldehyde => 4-Aminobutanoate. 4-Aminobutyraldehyde + NAD+ + H2O <=> 4-Aminobutanoate + NADH + H+ (R02549, EC 1.2.1.3). Catalysed by aldehyde dehydrogenase (NAD+): ACKRLN_07665.
* D-Proline => 5-Aminopentanoate. 5-Aminopentanoate <=> D-Proline (R02825, EC 1.21.4.1). Catalysed by D-proline reductase (dithiol) PrdA: prdA (ACKRLN_08315); D-proline reductase (dithiol) PrdB: prdB (ACKRLN_08325).

[Other genes on the map]
* ACKRLN_07010: hypothetical protein [K28013; EC 4.3.1.12]

The pathway described above: Arginine and proline metabolism - Anaerococcus sp. AH8042_DFU013_CI05
KEGG pathway anz00330
Class: Metabolism > Amino acid metabolism
